Organism: Enterobius vermicularis. Proteins placed by automatic annotation (unreviewed entries).

Other members. Genes: EVEC_LOCUS1511 (A0A0N4UWE6), EVEC_LOCUS1660 (A0A0N4UWS1), EVEC_LOCUS1737 (A0A0N4UWZ3), EVEC_LOCUS4153 (A0A0N4V335), EVEC_LOCUS8739 (A0A0N4VF19), EVEC_LOCUS11682 (A0A0N4VND6), EVEC_LOCUS6427 (A0A158QAU4)

Pathway: 5-methoxycarbonylmethyl-2-thiouridine-tRNA biosynthesis (trna modification) in Enterobius vermicularis.
